Protein biosynthesis > ribosome biogenesis > small ribosomal subunit (SSU) > SSU proteome > component RPS23
Brachypodium distachyon, MapMan bin assignment (PLAZA 5.0)

Identifier: 17.1.3.1.24
Parent bin: Protein biosynthesis > ribosome biogenesis > small ribosomal subunit (SSU) > SSU proteome

Genes assigned to this bin (2):
- LOC100832317 (40S ribosomal protein S23)
- LOC100832951 (40S ribosomal protein S23)
